Organism: Saccharum spontaneum
Source: MapMan bin assignment (PLAZA 5.0) (part 3 of 3)

APC superfamily, continued:
Sspon.02G0029930-2B, Sspon.02G0029930-3C, Sspon.02G0029930-4D, Sspon.02G0031780-1A, Sspon.02G0031780-2C, Sspon.02G0033630-1B, Sspon.02G0039530-1B, Sspon.02G0039540-1B, Sspon.02G0044580-1B, Sspon.02G0044580-2C, Sspon.02G0044580-3D, Sspon.02G0053540-1C, Sspon.02G0053540-1T, Sspon.02G0053540-2D, Sspon.02G0054250-1C, Sspon.03G0000700-1A, Sspon.03G0000700-2B, Sspon.03G0000700-3C, Sspon.03G0001920-1P, Sspon.03G0001920-2B, Sspon.03G0001920-2P, Sspon.03G0001920-3C, Sspon.03G0001920-3P, Sspon.03G0002340-1A, Sspon.03G0002340-1P,
Sspon.03G0002340-2B, Sspon.03G0002340-2P, Sspon.03G0002340-3C, Sspon.03G0002340-4D, Sspon.03G0006060-1A, Sspon.03G0006060-2B, Sspon.03G0006060-3C, Sspon.03G0007610-1A, Sspon.03G0007610-2D, Sspon.03G0010290-1A, Sspon.03G0010290-2B, Sspon.03G0011120-1A, Sspon.03G0011720-1A, Sspon.03G0011720-2B, Sspon.03G0014140-1A, Sspon.03G0014140-2B, Sspon.03G0014140-3C, Sspon.03G0022000-1A, Sspon.03G0022000-1P, Sspon.03G0022000-2B, Sspon.03G0022000-3C, Sspon.03G0022000-4D, Sspon.03G0026780-1B, Sspon.03G0026780-2C, Sspon.03G0026780-3D,
Sspon.03G0026800-1B, Sspon.03G0026850-3D, Sspon.03G0027280-1B, Sspon.03G0027280-2C, Sspon.03G0027600-1B, Sspon.03G0027600-2C, Sspon.03G0029100-2C, Sspon.03G0029110-1B, Sspon.03G0029110-2C, Sspon.03G0029330-1B, Sspon.03G0029330-2C, Sspon.03G0029330-3D, Sspon.03G0029380-1B, Sspon.03G0029860-1B, Sspon.03G0029870-1B, Sspon.03G0029880-2C, Sspon.03G0032880-1B, Sspon.03G0032880-2C, Sspon.03G0039490-2D, Sspon.03G0039810-1C, Sspon.03G0039810-2D, Sspon.03G0042030-1C, Sspon.03G0044290-1C, Sspon.03G0044290-1T, Sspon.03G0044290-2D,
Sspon.04G0001990-1A, Sspon.04G0003720-1A, Sspon.04G0003720-2C, Sspon.04G0003720-3D, Sspon.04G0004680-1A, Sspon.04G0004680-2B, Sspon.04G0004680-3D, Sspon.04G0006700-1P, Sspon.04G0006700-2B, Sspon.04G0011340-1A, Sspon.04G0011340-2C, Sspon.04G0011340-3D, Sspon.04G0016200-1A, Sspon.04G0016200-2B, Sspon.04G0016200-3C, Sspon.04G0016200-4D, Sspon.04G0018970-1A, Sspon.04G0018970-2B, Sspon.04G0018970-3C, Sspon.04G0018970-4D, Sspon.04G0021180-1A, Sspon.04G0021180-2D, Sspon.04G0022700-1B, Sspon.04G0022700-1P, Sspon.04G0022700-2C,
Sspon.04G0022720-1B, Sspon.04G0022720-2D, Sspon.04G0030230-2C, Sspon.04G0031480-1C, Sspon.04G0031660-1C, Sspon.04G0031660-1P, Sspon.04G0031660-2D, Sspon.04G0031910-1C, Sspon.05G0002070-1A, Sspon.05G0002070-3C, Sspon.05G0002070-4D, Sspon.05G0002630-1A, Sspon.05G0002630-1P, Sspon.05G0002630-2P, Sspon.05G0005210-1A, Sspon.05G0005210-1P, Sspon.05G0005210-2P, Sspon.05G0005210-3C, Sspon.05G0005210-3P, Sspon.05G0005210-4D, Sspon.05G0005310-3C, Sspon.05G0006070-1A, Sspon.05G0006070-2C, Sspon.05G0006070-3D, Sspon.05G0009340-1A,
Sspon.05G0009340-1P, Sspon.05G0009340-2B, Sspon.05G0009340-3C, Sspon.05G0009340-4D, Sspon.05G0009820-2B, Sspon.05G0009930-1A, Sspon.05G0009930-1P, Sspon.05G0009930-2C, Sspon.05G0009930-3D, Sspon.05G0011110-1A, Sspon.05G0011110-2B, Sspon.05G0011110-3C, Sspon.05G0012230-1A, Sspon.05G0012230-2C, Sspon.05G0012270-1A, Sspon.05G0012280-1A, Sspon.05G0012280-1P, Sspon.05G0012280-2C, Sspon.05G0012280-2P, Sspon.05G0012280-3D, Sspon.05G0012290-1A, Sspon.05G0012290-2C, Sspon.05G0012290-3D, Sspon.05G0014060-1A, Sspon.05G0014060-2B,
Sspon.05G0014060-3D, Sspon.05G0015760-1A, Sspon.05G0017590-1A, Sspon.05G0018590-1A, Sspon.05G0018590-2B, Sspon.05G0018590-3C, Sspon.05G0018590-4D, Sspon.05G0019140-1A, Sspon.05G0019140-1P, Sspon.05G0019140-2B, Sspon.05G0019140-2P, Sspon.05G0019140-3C, Sspon.05G0019140-3P, Sspon.05G0019140-4D, Sspon.05G0019140-4P, Sspon.05G0019140-5P, Sspon.05G0019140-6P, Sspon.05G0019140-7P, Sspon.05G0019140-8P, Sspon.05G0022070-1B, Sspon.05G0022070-2D, Sspon.05G0029030-1B, Sspon.05G0029030-2C, Sspon.05G0029030-3D, Sspon.05G0029860-1B,
Sspon.05G0029860-2C, Sspon.05G0029860-3D, Sspon.05G0031030-1C, Sspon.05G0031030-1P, Sspon.05G0031030-2D, Sspon.05G0031030-2P, Sspon.05G0031030-3P, Sspon.05G0034320-1C, Sspon.05G0034800-1C, Sspon.05G0034800-2D, Sspon.05G0035230-1C, Sspon.05G0037660-1D, Sspon.06G0001720-1A, Sspon.06G0006310-1A, Sspon.06G0006310-2B, Sspon.06G0006310-3C, Sspon.06G0006310-4D, Sspon.06G0006790-1A, Sspon.06G0006790-2C, Sspon.06G0006790-3D, Sspon.06G0010640-1A, Sspon.06G0010640-2B, Sspon.06G0010640-3C, Sspon.06G0010640-4D, Sspon.06G0010650-2D,
Sspon.06G0012290-1A, Sspon.06G0012290-1P, Sspon.06G0012290-1T, Sspon.06G0012290-2C, Sspon.06G0012290-3D, Sspon.06G0021330-1B, Sspon.06G0021330-2C, Sspon.06G0021330-3D, Sspon.06G0022760-1B, Sspon.06G0022760-1P, Sspon.06G0022760-1T, Sspon.06G0022760-2C, Sspon.06G0022760-2P, Sspon.06G0022760-3D, Sspon.06G0023020-1B, Sspon.06G0023020-2C, Sspon.06G0023020-3D, Sspon.06G0029630-1C, Sspon.06G0029630-2D, Sspon.06G0034270-1D, Sspon.07G0000780-1A, Sspon.07G0000780-2B, Sspon.07G0009910-1A, Sspon.07G0009910-2B, Sspon.07G0009910-3C,
Sspon.07G0010400-1A, Sspon.07G0010400-2C, Sspon.07G0010680-1A, Sspon.07G0010680-2C, Sspon.07G0010680-3D, Sspon.07G0010690-1A, Sspon.07G0010690-2C, Sspon.07G0011800-1A, Sspon.07G0011800-2B, Sspon.07G0011800-3D, Sspon.07G0017200-1A, Sspon.07G0017200-2B, Sspon.07G0017440-1A, Sspon.07G0017440-2D, Sspon.07G0019510-1A, Sspon.07G0019510-2B, Sspon.07G0019510-3C, Sspon.07G0019510-4D, Sspon.07G0019620-1A, Sspon.07G0019620-2C, Sspon.07G0019630-1A, Sspon.07G0019630-2C, Sspon.07G0019640-1A, Sspon.07G0019640-1P, Sspon.07G0019640-2D,
Sspon.07G0019650-1A, Sspon.07G0019660-1A, Sspon.07G0019670-1A, Sspon.07G0019670-3D, Sspon.07G0019680-1A, Sspon.07G0019680-2B, Sspon.07G0019680-3D, Sspon.07G0020270-1A, Sspon.07G0020270-1P, Sspon.07G0020270-2C, Sspon.07G0020270-3D, Sspon.07G0029500-1B, Sspon.07G0029500-2C, Sspon.07G0029520-1B, Sspon.07G0034640-1C, Sspon.08G0003780-1A, Sspon.08G0003780-2B, Sspon.08G0003780-3C, Sspon.08G0003780-4D, Sspon.08G0005420-1A, Sspon.08G0005420-2B, Sspon.08G0005420-3C, Sspon.08G0005420-4D, Sspon.08G0005500-1A, Sspon.08G0005500-2B,
Sspon.08G0005500-3C, Sspon.08G0007400-2B, Sspon.08G0007400-3D, Sspon.08G0007420-1A, Sspon.08G0007420-2B, Sspon.08G0007420-3D, Sspon.08G0007450-1A, Sspon.08G0007450-1P, Sspon.08G0007450-2B, Sspon.08G0007450-3D, Sspon.08G0007810-2C, Sspon.08G0007810-3D, Sspon.08G0010130-1A, Sspon.08G0010130-1P, Sspon.08G0010130-2B, Sspon.08G0010130-3D, Sspon.08G0015380-1A, Sspon.08G0015380-2B, Sspon.08G0015380-3D, Sspon.08G0018900-1B, Sspon.08G0018900-2C, Sspon.08G0018900-3D, Sspon.08G0020940-1B, Sspon.08G0021350-1B, Sspon.08G0021350-1P,
Sspon.08G0021350-2C, Sspon.08G0021350-2P, Sspon.08G0021350-3D, Sspon.08G0021940-1B, Sspon.08G0021940-2D, Sspon.08G0027640-1C, Sspon.08G0027640-2D, Sspon.08G0028630-1D

MOP superfamily (181):
Sspon.03G0016890-3D, Sspon.03G0015250-2C, Sspon.01G0022190-1A, Sspon.04G0006400-2B, Sspon.03G0016890-1A, Sspon.02G0006660-2C, Sspon.01G0022180-2B, Sspon.02G0007020-4D, Sspon.04G0013350-3D, Sspon.04G0013350-1P, Sspon.01G0022150-4D, Sspon.01G0015970-1P, Sspon.01G0037370-2C, Sspon.02G0026060-3C, Sspon.02G0012740-1A, Sspon.01G0004570-2B, Sspon.02G0031570-3C, Sspon.06G0003750-1A, Sspon.05G0020500-4D, Sspon.02G0026060-2B, Sspon.02G0006660-1A, Sspon.01G0022190-4D, Sspon.06G0004720-2C, Sspon.08G0001870-2B, Sspon.05G0020500-1A,
Sspon.03G0005690-3C, Sspon.04G0006400-1P, Sspon.06G0004020-3D, Sspon.01G0022160-1T, Sspon.01G0017840-1P, Sspon.01G0023680-2B, Sspon.01G0053440-1C, Sspon.06G0009290-3D, Sspon.07G0021920-1B, Sspon.08G0001870-3C, Sspon.01G0015970-3C, Sspon.02G0031570-2B, Sspon.01G0037370-3D, Sspon.02G0006660-3D, Sspon.08G0008790-1P, Sspon.07G0016730-1A, Sspon.08G0008790-1A, Sspon.04G0006400-3D, Sspon.05G0020500-5P, Sspon.08G0007340-2B, Sspon.06G0009290-1A, Sspon.04G0019950-1P, Sspon.01G0004810-3D, Sspon.05G0020500-2B, Sspon.01G0032770-1A,
Sspon.08G0001870-1A, Sspon.03G0009140-1A, Sspon.02G0012740-3C, Sspon.05G0020500-2P, Sspon.01G0004570-1A, Sspon.01G0015970-1A, Sspon.06G0012640-3C, Sspon.05G0026590-1B, Sspon.06G0004010-1P, Sspon.01G0015970-1T, Sspon.01G0032770-1T, Sspon.01G0022180-4D, Sspon.08G0007340-1A, Sspon.02G0026060-1A, Sspon.01G0022190-3C, Sspon.01G0022190-2B, Sspon.06G0000190-1P, Sspon.07G0016730-1P, Sspon.01G0017840-2B, Sspon.07G0016730-3C, Sspon.03G0015250-1A, Sspon.07G0016730-4D, Sspon.01G0022160-1A, Sspon.01G0004570-3C, Sspon.04G0013360-2B,
Sspon.08G0008790-4D, Sspon.06G0000190-3D, Sspon.02G0000030-1A, Sspon.03G0009140-2C, Sspon.01G0022160-2B, Sspon.06G0004020-1A, Sspon.06G0003750-2P, Sspon.06G0004010-2B, Sspon.01G0053440-2D, Sspon.02G0012740-4D, Sspon.07G0016730-2B, Sspon.07G0009860-3C, Sspon.01G0017840-1A, Sspon.01G0023680-3C, Sspon.01G0004810-2C, Sspon.04G0030470-2D, Sspon.03G0005690-1A, Sspon.05G0020500-3C, Sspon.01G0032210-1A, Sspon.01G0022150-3C, Sspon.01G0022160-4D, Sspon.02G0007540-3C, Sspon.01G0022150-2B, Sspon.02G0012740-2T, Sspon.07G0031670-1C,
Sspon.06G0012640-4D, Sspon.06G0004720-1A, Sspon.04G0030470-1C, Sspon.04G0013350-2B, Sspon.08G0001870-1P, Sspon.02G0008530-4D, Sspon.03G0005690-2B, Sspon.04G0019950-2D, Sspon.06G0004720-3D, Sspon.06G0004010-3C, Sspon.08G0008790-3C, Sspon.04G0013350-1A, Sspon.07G0009860-1A, Sspon.01G0023680-4D, Sspon.01G0004810-1A, Sspon.02G0012760-1A, Sspon.02G0012740-1T, Sspon.02G0007540-1A, Sspon.04G0019950-1A, Sspon.02G0007020-2B, Sspon.03G0016890-2C, Sspon.06G0004020-2B, Sspon.01G0032060-1A, Sspon.01G0022160-3C, Sspon.01G0037470-1B,
Sspon.01G0032060-2D, Sspon.07G0021920-2C, Sspon.01G0044630-2D, Sspon.06G0012640-2B, Sspon.07G0009880-1A, Sspon.01G0032770-3D, Sspon.01G0037470-2D, Sspon.05G0020500-1P, Sspon.06G0012730-1A, Sspon.06G0004010-1A, Sspon.01G0037470-1P, Sspon.08G0008790-2B, Sspon.01G0022160-1P, Sspon.01G0033630-1P, Sspon.05G0020500-4P, Sspon.04G0006400-1A, Sspon.06G0000190-1A, Sspon.01G0032800-1A, Sspon.08G0007340-4D, Sspon.04G0026740-2D, Sspon.01G0060270-1D, Sspon.01G0023680-1A, Sspon.01G0022150-1A, Sspon.04G0026740-1B, Sspon.07G0009860-2B,
Sspon.02G0000040-1A, Sspon.01G0017840-3C, Sspon.02G0026060-4D, Sspon.05G0026590-2C, Sspon.02G0007020-3C, Sspon.06G0000190-2P, Sspon.06G0003750-2C, Sspon.05G0020500-3P, Sspon.08G0007340-3C, Sspon.04G0019990-2C, Sspon.05G0020500-6P, Sspon.01G0033630-1A, Sspon.06G0012640-1A, Sspon.01G0015970-2B, Sspon.07G0009890-1A, Sspon.06G0003750-3D, Sspon.02G0007020-1A, Sspon.02G0012740-2B, Sspon.06G0004010-4D, Sspon.02G0012760-2D, Sspon.06G0004720-1P, Sspon.06G0000190-2C, Sspon.01G0037370-1B, Sspon.01G0032770-2B, Sspon.04G0013360-1A,
Sspon.07G0021920-3D, Sspon.06G0003750-1P, Sspon.02G0031570-1A, Sspon.06G0009290-2B, Sspon.01G0015970-4D, Sspon.01G0022180-3C

BART superfamily (68):
Sspon.03G0030270-1B, Sspon.02G0010870-4D, Sspon.02G0011550-2B, Sspon.07G0001810-3C, Sspon.04G0010930-1A, Sspon.06G0020000-1B, Sspon.08G0019170-3D, Sspon.01G0021820-2B, Sspon.01G0055500-1C, Sspon.02G0011550-1A, Sspon.05G0020310-3C, Sspon.02G0008260-1A, Sspon.04G0003600-4D, Sspon.02G0009900-2B, Sspon.07G0019300-2B, Sspon.03G0003950-1P, Sspon.02G0010870-1A, Sspon.02G0009900-4D, Sspon.07G0019300-1A, Sspon.03G0010360-2B, Sspon.03G0032070-1T, Sspon.02G0010870-2B, Sspon.05G0020310-4D, Sspon.03G0030270-2C, Sspon.05G0020310-1A,
Sspon.07G0001810-2B, Sspon.02G0009900-3C, Sspon.04G0003600-2B, Sspon.01G0001780-4D, Sspon.04G0003600-1A, Sspon.02G0008260-2B, Sspon.03G0010360-3C, Sspon.03G0030270-3D, Sspon.03G0010360-1A, Sspon.08G0019170-2C, Sspon.08G0014070-3D, Sspon.03G0032070-2D, Sspon.04G0003600-2P, Sspon.03G0003950-2C, Sspon.01G0050600-1C, Sspon.02G0009900-1A, Sspon.04G0031360-1C, Sspon.01G0021820-3C, Sspon.04G0031360-2D, Sspon.03G0040440-1C, Sspon.02G0010870-1P, Sspon.08G0014070-1A, Sspon.08G0014070-2B, Sspon.05G0020310-2B, Sspon.03G0032070-1B,
Sspon.01G0021820-1A, Sspon.04G0003600-3C, Sspon.03G0000510-1A, Sspon.02G0011580-2B, Sspon.07G0019300-3D, Sspon.02G0011610-3C, Sspon.03G0000510-2B, Sspon.01G0022590-3D, Sspon.02G0011550-3C, Sspon.02G0010870-3C, Sspon.02G0011610-1A, Sspon.06G0020000-2D, Sspon.07G0001810-4D, Sspon.08G0019170-1B, Sspon.07G0001810-1A, Sspon.04G0003600-1P, Sspon.02G0011610-2B, Sspon.04G0010930-2B

TOC superfamily (107):
Sspon.03G0013640-3C, Sspon.03G0015290-2C, Sspon.02G0020170-3P, Sspon.08G0016900-1P, Sspon.04G0026210-1B, Sspon.02G0016380-3C, Sspon.06G0001060-1A, Sspon.02G0038620-1B, Sspon.03G0011790-3C, Sspon.01G0007960-2B, Sspon.01G0003220-3C, Sspon.01G0003220-1P, Sspon.02G0056920-1D, Sspon.04G0012710-2B, Sspon.01G0009330-3D, Sspon.02G0043680-2C, Sspon.04G0012730-2B, Sspon.03G0008180-3C, Sspon.02G0038650-1B, Sspon.06G0028470-1C, Sspon.03G0022510-1A, Sspon.03G0001970-2B, Sspon.03G0008180-1A, Sspon.02G0016380-1A, Sspon.01G0007960-1A,
Sspon.02G0020170-2P, Sspon.03G0008180-2B, Sspon.01G0003220-2B, Sspon.06G0001060-4D, Sspon.06G0001060-2P, Sspon.01G0061150-1D, Sspon.02G0016340-1A, Sspon.04G0011500-4D, Sspon.04G0012720-1A, Sspon.07G0025350-1B, Sspon.08G0016900-1A, Sspon.03G0004480-1A, Sspon.04G0011500-1A, Sspon.01G0007960-4D, Sspon.06G0022740-1T, Sspon.06G0001060-2B, Sspon.01G0007960-1T, Sspon.07G0025350-2C, Sspon.03G0013640-1A, Sspon.07G0000650-1A, Sspon.01G0009710-1A, Sspon.07G0025360-1B, Sspon.04G0012730-1A, Sspon.01G0007960-2P, Sspon.04G0012710-1A,
Sspon.07G0000650-3D, Sspon.03G0011800-4D, Sspon.02G0020170-2B, Sspon.03G0008180-1P, Sspon.01G0027680-2B, Sspon.06G0001060-3C, Sspon.04G0011500-2B, Sspon.03G0024240-1A, Sspon.02G0043680-1P, Sspon.01G0009710-3D, Sspon.03G0004480-2C, Sspon.06G0001060-1P, Sspon.04G0012710-3C, Sspon.01G0003220-1A, Sspon.07G0000650-1T, Sspon.04G0012720-2D, Sspon.02G0043680-1B, Sspon.01G0009710-2B, Sspon.03G0001970-1P, Sspon.03G0008180-4D, Sspon.01G0027680-3C, Sspon.02G0043680-3D, Sspon.03G0001970-2P, Sspon.03G0013640-2B, Sspon.03G0013640-1P,
Sspon.01G0007960-3C, Sspon.07G0025360-2C, Sspon.07G0000650-2C, Sspon.01G0007960-2T, Sspon.03G0024240-2D, Sspon.04G0012730-3C, Sspon.02G0038620-2C, Sspon.06G0022740-1B, Sspon.02G0016340-2C, Sspon.02G0016380-4D, Sspon.02G0038650-2D, Sspon.01G0009330-1P, Sspon.01G0007960-1P, Sspon.03G0011790-2B, Sspon.01G0027680-4D, Sspon.02G0020170-1P, Sspon.06G0022740-2C, Sspon.03G0001970-3C, Sspon.04G0011500-3C, Sspon.03G0015290-1A, Sspon.01G0003220-4D, Sspon.02G0043680-2P, Sspon.02G0020170-1A, Sspon.08G0016900-2B, Sspon.06G0022740-1P,
Sspon.01G0009330-2B, Sspon.03G0011790-1A, Sspon.01G0009330-1A, Sspon.03G0004480-3D, Sspon.02G0016380-2B, Sspon.03G0001970-1A, Sspon.04G0012730-4D

IT superfamily (44):
Sspon.04G0018720-3D, Sspon.01G0000410-2C, Sspon.08G0029620-1D, Sspon.04G0030950-1P, Sspon.02G0027800-3D, Sspon.04G0030950-2D, Sspon.02G0011790-2P, Sspon.02G0012630-1A, Sspon.02G0011810-1A, Sspon.02G0027800-1A, Sspon.04G0000300-2B, Sspon.02G0012630-1P, Sspon.01G0015420-2B, Sspon.01G0000410-2P, Sspon.02G0011790-3C, Sspon.02G0011790-2B, Sspon.04G0000300-3C, Sspon.01G0002780-1P, Sspon.04G0018720-1A, Sspon.02G0011810-1T, Sspon.02G0011790-4P, Sspon.02G0011790-4D, Sspon.04G0018720-2B, Sspon.01G0015420-1A, Sspon.02G0012630-2B,
Sspon.02G0012630-3D, Sspon.02G0011810-2B, Sspon.01G0000410-1P, Sspon.01G0000410-3P, Sspon.02G0011790-1A, Sspon.04G0000300-1A, Sspon.02G0027800-2B, Sspon.08G0008810-1A, Sspon.03G0034330-1B, Sspon.02G0011810-3D, Sspon.02G0011790-1P, Sspon.01G0000410-3D, Sspon.02G0012630-2P, Sspon.02G0011790-3P, Sspon.01G0002780-1A, Sspon.04G0000300-1P, Sspon.04G0030950-1C, Sspon.01G0000410-1A, Sspon.02G0012630-3P

CPA superfamily (77):
Sspon.01G0001670-1A, Sspon.01G0001670-2B, Sspon.01G0001670-3C, Sspon.01G0001670-4D, Sspon.01G0031670-1A, Sspon.01G0031670-2B, Sspon.01G0031670-3D, Sspon.02G0000180-1A, Sspon.02G0001450-1A, Sspon.02G0001450-3C, Sspon.02G0001450-4D, Sspon.02G0008710-1A, Sspon.02G0008710-2C, Sspon.02G0008710-3D, Sspon.02G0011970-1A, Sspon.02G0011970-2C, Sspon.02G0017350-1A, Sspon.02G0017350-2B, Sspon.02G0031620-1A, Sspon.02G0032670-2B, Sspon.02G0032670-3C, Sspon.02G0032670-4D, Sspon.02G0045300-1B, Sspon.02G0045300-1T, Sspon.02G0045300-2C,
Sspon.02G0045300-3D, Sspon.02G0045310-1B, Sspon.02G0045890-2D, Sspon.02G0046040-1B, Sspon.02G0046040-2C, Sspon.02G0048240-1C, Sspon.03G0003970-1A, Sspon.03G0003970-1P, Sspon.03G0003970-2B, Sspon.03G0003970-3C, Sspon.04G0023130-1B, Sspon.04G0023130-2C, Sspon.05G0000450-1A, Sspon.05G0000450-2D, Sspon.05G0020770-1A, Sspon.05G0020770-2C, Sspon.05G0021400-1A, Sspon.05G0021400-1P, Sspon.05G0021400-2B, Sspon.05G0021400-3P, Sspon.06G0004030-1A, Sspon.06G0004030-1T, Sspon.06G0004030-2C, Sspon.06G0004030-3D, Sspon.06G0012690-1A,
Sspon.06G0012690-2B, Sspon.06G0017850-1A, Sspon.06G0017850-1P, Sspon.06G0017850-2B, Sspon.06G0017850-3C, Sspon.07G0005830-1A, Sspon.07G0005830-2C, Sspon.07G0013230-1A, Sspon.07G0013230-1P, Sspon.07G0013230-2B, Sspon.07G0015450-1A, Sspon.07G0015450-2C, Sspon.07G0023150-1B, Sspon.07G0023150-2C, Sspon.07G0023150-3D, Sspon.07G0024310-1B, Sspon.07G0024310-1P, Sspon.07G0024310-2C, Sspon.07G0024310-3D, Sspon.07G0027210-1B, Sspon.07G0027210-2C, Sspon.08G0007260-3C, Sspon.08G0007260-4D, Sspon.08G0009060-1A, Sspon.08G0009060-2B,
Sspon.08G0009060-3C, Sspon.08G0009060-4D

CDF superfamily (64):
Sspon.03G0023870-2B, Sspon.05G0013410-1A, Sspon.03G0023870-3C, Sspon.04G0012900-2B, Sspon.03G0047270-1D, Sspon.01G0043370-3D, Sspon.06G0018210-1A, Sspon.01G0040120-1B, Sspon.01G0040120-2C, Sspon.03G0019510-1P, Sspon.05G0036900-1D, Sspon.07G0018290-3C, Sspon.05G0013430-1A, Sspon.04G0014290-3D, Sspon.04G0014290-1A, Sspon.01G0043370-2C, Sspon.06G0035660-1D, Sspon.04G0012900-3D, Sspon.07G0000560-1A, Sspon.03G0019510-3D, Sspon.01G0034660-1P, Sspon.04G0002420-3D, Sspon.07G0026890-1B, Sspon.07G0018290-2B, Sspon.01G0034660-3D,
Sspon.01G0039270-2D, Sspon.04G0000170-1P, Sspon.01G0043370-1B, Sspon.04G0023190-1B, Sspon.07G0018290-1A, Sspon.03G0023870-1A, Sspon.01G0024570-2B, Sspon.07G0000560-2C, Sspon.03G0019510-1A, Sspon.05G0013410-3C, Sspon.01G0034660-2C, Sspon.04G0003620-1A, Sspon.05G0013420-1A, Sspon.03G0013500-2B, Sspon.07G0026890-3D, Sspon.06G0022300-1B, Sspon.01G0024570-3C, Sspon.04G0002420-2C, Sspon.07G0000560-3D, Sspon.06G0018210-3D, Sspon.02G0031890-3C, Sspon.03G0003170-1A, Sspon.03G0003170-2C, Sspon.04G0033180-1C, Sspon.01G0024570-1A,
Sspon.04G0012770-4P, Sspon.02G0031890-1A, Sspon.05G0013410-2B, Sspon.05G0013410-1P, Sspon.04G0012900-1A, Sspon.03G0035120-1B, Sspon.06G0018210-2B, Sspon.04G0014290-2B, Sspon.01G0034660-1B, Sspon.05G0036900-1P, Sspon.07G0026890-2C, Sspon.02G0031890-2B, Sspon.04G0002420-1A, Sspon.03G0013500-1A

MapMan bin: Solute transport > carrier-mediated transport
Identifier: 24.2
Parent bin: Solute transport
Child terms with annotated genes: Solute transport > carrier-mediated transport > DMT superfamily (362); Solute transport > carrier-mediated transport > OPT family (87); Solute transport > carrier-mediated transport > ZIP family (48); Solute transport > carrier-mediated transport > VIT family (17); Solute transport > carrier-mediated transport > solute transporter (MTCC) (189); Solute transport > carrier-mediated transport > maltose transporter (MEX) (4); Solute transport > carrier-mediated transport > anion channel / anion:proton antiporter (CLC) (33); Solute transport > carrier-mediated transport > nucleoside transporter (ENT) (14); Solute transport > carrier-mediated transport > phosphate transporter (PHT2) (1); Solute transport > carrier-mediated transport > glycerate:glycolate transporter (PLGG1) (4); Solute transport > carrier-mediated transport > potassium/sodium cation transporter (HKT) (12); Solute transport > carrier-mediated transport > MFS superfamily (834); Solute transport > carrier-mediated transport > manganese/calcium cation transporter (BICAT) (17); Solute transport > carrier-mediated transport > fatty acid transporter (FAX) (8); Solute transport > carrier-mediated transport > MPC pyruvate carrier complex (5); Solute transport > carrier-mediated transport > plastidial nitrite transporter (NITR2) (3); Solute transport > carrier-mediated transport > plastidial iron permease (PIC1) (3); Solute transport > carrier-mediated transport > choline transporter (CHER/CTL1) (5); Solute transport > carrier-mediated transport > APC superfamily (458); Solute transport > carrier-mediated transport > MOP superfamily (181); Solute transport > carrier-mediated transport > BART superfamily (68); Solute transport > carrier-mediated transport > TOC superfamily (107); Solute transport > carrier-mediated transport > IT superfamily (44); Solute transport > carrier-mediated transport > CPA superfamily (77); Solute transport > carrier-mediated transport > CDF superfamily (64)
